Succinyl-CoA degradation in Mycobacterium arosiense ATCC BAA-1401 = DSM 45069

Class: Ketone metabolism. Proteins placed by automatic annotation (unreviewed entries).

Other members. Genes: BST14_09280 (A0A1W9ZKD5)
